Heme synthesis in Clostridioides difficile ERR2221225
Subsystem of AGORA2 Clostridioides difficile ERR2221225, a genome-scale metabolic model of Clostridioides difficile ERR2221225, version 2.01. It holds 7 reactions and 4 genes.

1. Ferrochelatase, Cytosol
   Fe2+ + Protoporphyrin -> 2 H+ + Protoheme  (cytosol)

2. glutamate-1-semialdehyde aminotransferase, EC 5.4.3.8
   L-Glutamate 1-semialdehyde <-> 5-Amino-4-oxopentanoate  (cytosol)

3. Porphobilinogen Synthase, EC 4.2.1.24
   2 5-Amino-4-oxopentanoate -> 2 H2O + H+ + Porphobilinogen  (cytosol)
   Genes: ERR2221225.contigs.RAST.CDS.900

4. Hydroxymethylbilane Synthase, EC 2.5.1.61, 4.3.1.8
   H2O + 4 Porphobilinogen -> Hydroxymethylbilane + 4 Ammonium  (cytosol)
   Genes: ERR2221225.contigs.RAST.CDS.902

5. Uroporphyrinogen-Iii Synthase, EC 4.2.1.75
   Hydroxymethylbilane -> H2O + Uroporphyrinogen III  (cytosol)
   Genes: ERR2221225.contigs.RAST.CDS.901

6. Uroporphyrinogen Decarboxylase (Uroporphyrinogen Iii), EC 4.1.1.37
   4 H+ + Uroporphyrinogen III -> 4 CO2 + Coproporphyrinogen III  (cytosol)

7. Coproporphyrinogen Oxidase (O2 Required), EC 1.3.3.3
   Coproporphyrinogen III + 2 H+ + O2 -> 2 CO2 + 2 H2O + Protoporphyrinogen IX  (cytosol)
   Genes: ERR2221225.contigs.RAST.CDS.1894

Genes: ERR2221225.contigs.RAST.CDS.1894, ERR2221225.contigs.RAST.CDS.902, ERR2221225.contigs.RAST.CDS.900, ERR2221225.contigs.RAST.CDS.901